A/V-type ATP synthase in Fundicoccus culcitae DM20194951

Genome GCF_024661895.1 (Bacilli); 7 of 8 orthologous groups present.

- NtpA, Archaeal/vacuolar-type H+-ATPase catalytic subunit A/Vma1 (COG1155; EC 7.1.2.2): NRE15_RS12155 (WP_313793150.1, 595 aa), NRE15_RS13930 (WP_313793467.1, 592 aa)
- NtpB, Archaeal/vacuolar-type H+-ATPase subunit B/Vma2 (COG1156; EC 7.1.2.2): NRE15_RS12160 (WP_313793151.1, 460 aa), NRE15_RS13935 (WP_313793468.1, 460 aa)
- NtpI, Archaeal/vacuolar-type H+-ATPase subunit I/STV1 (COG1269; EC 7.1.2.2): NRE15_RS12130 (WP_313793145.1, 653 aa), NRE15_RS13890 (WP_313793460.1, 268 aa), NRE15_RS13905 (WP_313795007.1, 415 aa)
- NtpE, Archaeal/vacuolar-type H+-ATPase subunit E/Vma4 (COG1390; EC 7.1.2.2): NRE15_RS12140 (WP_313793147.1, 193 aa), NRE15_RS13915 (WP_313793464.1, 194 aa)
- NtpD, Archaeal/vacuolar-type H+-ATPase subunit D/Vma8 (COG1394; EC 7.1.2.2): NRE15_RS12165 (WP_313793152.1, 210 aa), NRE15_RS13940 (WP_313793469.1, 207 aa)
- NtpF, Archaeal/vacuolar-type H+-ATPase subunit F/Vma7 (COG1436; EC 7.1.2.2): NRE15_RS12150 (WP_313793149.1, 103 aa), NRE15_RS13925 (WP_313793466.1, 106 aa)
- NtpC, Archaeal/vacuolar-type H+-ATPase subunit C/Vma6 (COG1527; EC 7.1.2.2): NRE15_RS12145 (WP_313793148.1, 334 aa), NRE15_RS13920 (WP_313793465.1, 335 aa)
Not found in this genome: NtpH (COG2811)
